Na+-translocating Fd:NADH oxidoreductase in Phocaeicola salanitronis DSM 18170

Genome GCF_000190575.1 (Bacteroidota); 6 of 6 orthologous groups present.

- RnfA, Na+-translocating ferredoxin:NAD+ oxidoreductase RNF, RnfA subunit (COG4657; EC 7.2.1.2): BACSA_RS14140 (WP_013618717.1, 200 aa)
- RnfB, Na+-translocating ferredoxin:NAD+ oxidoreductase RNF, RnfB subunit (COG2878; EC 7.2.1.2): BACSA_RS14165 (WP_013618722.1, 297 aa)
- RnfC, Na+-translocating ferredoxin:NAD+ oxidoreductase  RNF, RnfC subunit (COG4656; EC 7.2.1.2): BACSA_RS14160 (WP_013618721.1, 445 aa)
- RnfD, Na+-translocating ferredoxin:NAD+ oxidoreductase  RNF, RnfD subunit (COG4658; EC 7.2.1.2): BACSA_RS14155 (WP_013618720.1, 335 aa)
- RnfE, Na+-translocating ferredoxin:NAD+ oxidoreductase  RNF, RnfE subunit (COG4660; EC 7.2.1.2): BACSA_RS14145 (WP_013618718.1, 194 aa)
- RnfG, Na+-translocating ferredoxin:NAD+ oxidoreductase RNF, RnfG subunit (COG4659; EC 7.2.1.2): BACSA_RS14150 (WP_013618719.1, 210 aa)
